AMP biosynthesis via de novo pathway in Psychroflexus salarius

Class: Purine metabolism. Proteins placed by automatic annotation (unreviewed entries).

Sub-pathway: AMP from IMP
Step 1 of 2: adenylosuccinate synthase (EC 6.3.4.4). Genes: purA (SAMN05444278_101257, A0A1M4SP10)
  IMP + L-aspartate + GTP = N(6)-(1,2-dicarboxyethyl)-AMP + GDP + phosphate + 2 H(+) [RHEA:15753]
Step 2 of 2: adenylosuccinate lyase (EC 4.3.2.2). Genes: SAMN05444278_10523 (A0A1M4W175)
  (2S)-2-[5-amino-1-(5-phospho-beta-D-ribosyl)imidazole-4-carboxamido]succinate = 5-amino-1-(5-phospho-beta-D-ribosyl)imidazole-4-carboxamide + fumarate [RHEA:23920]
  N(6)-(1,2-dicarboxyethyl)-AMP = fumarate + AMP [RHEA:16853]
